N-acetylneuraminate metabolism in Electrophorus electricus

Class: Amino-sugar metabolism. Proteins placed by automatic annotation (unreviewed entries).

Member: N-acylneuraminate cytidylyltransferase (EC 2.7.7.43). Genes: CMAS (A0A4W4E405), LOC113569165 (A0A4W4E493)
  an N-acylneuraminate + CTP = a CMP-N-acyl-beta-neuraminate + diphosphate [RHEA:11344]
